Pathway: Ribosome - Chryseobacterium joostei
KEGG pathway cjt03010
Organism: Chryseobacterium joostei (Prokaryotes > Bacteria > Bacteroidota > Chryseobacterium)
Genes are placed on KEGG's reference pathway by orthology. The organism may not use every step.
Class: Genetic Information Processing > Translation

[Genes]
  EG359_21725: 30S ribosomal protein S1 [K02945]
  rpsB (EG359_12630): 30S ribosomal protein S2 [K02967]
  EG359_16870: 30S ribosomal protein S3 [K02982]
  EG359_16965: 30S ribosomal protein S4 [K02986]
  EG359_16925: 30S ribosomal protein S5 [K02988]
  EG359_04145: 30S ribosomal protein S6 [K02990]
  EG359_16755: 30S ribosomal protein S7 [K02992]
  EG359_16910: 30S ribosomal protein S8 [K02994]
  EG359_12635: 30S ribosomal protein S9 [K02996]
  EG359_16765: 30S ribosomal protein S10 [K02946]
  EG359_16960: 30S ribosomal protein S11 [K02948]
  EG359_16750: 30S ribosomal protein S12 [K02950]
  EG359_16955: 30S ribosomal protein S13 [K02952]
  EG359_16905: 30S ribosomal protein S14 [K02954]
  EG359_21025: 30S ribosomal protein S15 [K02956]
  EG359_09720: 30S ribosomal protein S16 [K02959]
  EG359_16885: 30S ribosomal protein S17 [K02961]
  rpsR (EG359_04150): 30S ribosomal protein S18 [K02963]
  EG359_16860: 30S ribosomal protein S19 [K02965]
  EG359_16605: 30S ribosomal protein S20 [K02968]
  EG359_12050: 30S ribosomal protein S21 [K02970]
  EG359_11935: 50S ribosomal protein L1 [K02863]
  EG359_16855: 50S ribosomal protein L2 [K02886]
  EG359_16840: 50S ribosomal protein L3 [K02906]
  EG359_16845: 50S ribosomal protein L4 [K02926]
  EG359_16900: 50S ribosomal protein L5 [K02931]
  EG359_16915: 50S ribosomal protein L6 [K02933]
  EG359_11925: 50S ribosomal protein L7/L12 [K02935]
  EG359_04155: 50S ribosomal protein L9 [K02939]
  EG359_11930: 50S ribosomal protein L10 [K02864]
  rplK (EG359_11940): 50S ribosomal protein L11 [K02867]
  EG359_12640: 50S ribosomal protein L13 [K02871]
  EG359_16890: 50S ribosomal protein L14 [K02874]
  EG359_16935: 50S ribosomal protein L15 [K02876]
  EG359_16875: 50S ribosomal protein L16 [K02878]
  EG359_16975: 50S ribosomal protein L17 [K02879]
  EG359_16920: 50S ribosomal protein L18 [K02881]
  EG359_21795: 50S ribosomal protein L19 [K02884]
  EG359_02740: 50S ribosomal protein L20 [K02887]
  rplU (EG359_13910): 50S ribosomal protein L21 [K02888]
  EG359_16865: 50S ribosomal protein L22 [K02890]
  EG359_16850: 50S ribosomal protein L23 [K02892]
  EG359_16895: 50S ribosomal protein L24 [K02895]
  EG359_15525: 50S ribosomal protein L25/general stress protein Ctc [K02897]
  EG359_13905: 50S ribosomal protein L27 [K02899]
  EG359_10610: 50S ribosomal protein L28 [K02902]
  EG359_16880: 50S ribosomal protein L29 [K02904]
  rpmD (EG359_16930): 50S ribosomal protein L30 [K02907]
  EG359_12755: type B 50S ribosomal protein L31 [K02909]
  rpmF (EG359_12500): 50S ribosomal protein L32 [K02911]
  rpmG (EG359_10615): 50S ribosomal protein L33 [K02913]
  EG359_12465: 50S ribosomal protein L34 [K02914]
  EG359_02745: 50S ribosomal protein L35 [K02916]
  EG359_16950: 50S ribosomal protein L36 [K02919]
  EG359_20030: 16S ribosomal RNA [K01977]
  EG359_14040: 16S ribosomal RNA [K01977]
  EG359_18155: 16S ribosomal RNA [K01977]
  EG359_18130: 16S ribosomal RNA [K01977]
  EG359_17550: 16S ribosomal RNA [K01977]
  EG359_14065: 16S ribosomal RNA [K01977]
  EG359_12885: 16S ribosomal RNA [K01977]
  EG359_20045: 23S ribosomal RNA [K01980]
  EG359_12870: 23S ribosomal RNA [K01980]
  EG359_18170: 23S ribosomal RNA [K01980]
  EG359_18145: 23S ribosomal RNA [K01980]
  EG359_17565: 23S ribosomal RNA [K01980]
  EG359_14050: 23S ribosomal RNA [K01980]
  EG359_14025: 23S ribosomal RNA [K01980]
  rrf (EG359_12865): 5S ribosomal RNA [K01985]
  rrf (EG359_17570): 5S ribosomal RNA [K01985]
  rrf (EG359_20050): 5S ribosomal RNA [K01985]
  rrf (EG359_18175): 5S ribosomal RNA [K01985]
  rrf (EG359_14020): 5S ribosomal RNA [K01985]
  rrf (EG359_14045): 5S ribosomal RNA [K01985]
  rrf (EG359_18150): 5S ribosomal RNA [K01985]
